Amino Acid Metabolism in Woeseia oceani XK5
Subsystem of EMBL GEMs Woeseia oceani XK5, a genome-scale metabolic model of Woeseia oceani XK5. It holds 3 reactions and 3 genes.
The model file names no subsystems; reactions are grouped by the subsystem or pathway that their identifiers have in BiGG, VMH, KEGG or MetaCyc, so a group may be only a fragment of its pathway.

1. L-alanine dehydrogenase, EC 1.4.1.1
   L-Alanine + H2O + NAD+ → H+ + NADH + Ammonium + Pyruvate  (cytosol)
   Genes: WP_068618429.1

2. Ornithine transacetylase, EC 2.3.1.35
   N2-Acetyl-L-ornithine + L-Glutamate ⇌ N-Acetyl-L-glutamate + Ornithine  (cytosol)
   Genes: WP_068615461.1

3. Phosphoserine:homoserine phosphotransferase
   L-Homoserine + O-Phospho-L-serine → O-Phospho-L-homoserine + L-Serine  (cytosol)
   Genes: WP_068617477.1

Genes: WP_068618429.1, WP_068615461.1, WP_068617477.1